L-histidine degradation into L-glutamate in Charadrius vociferus

Class: Amino-acid degradation. Proteins placed by automatic annotation (unreviewed entries).

Sub-pathway: N-formimidoyl-L-glutamate from L-histidine
Step 1 of 3: histidine ammonia-lyase (EC 4.3.1.3). Genes: N301_14710 (A0A0A0AE78)
  L-histidine = trans-urocanate + NH4(+) [RHEA:21232]
Step 3 of 3: imidazolonepropionase (EC 3.5.2.7). Genes: N301_14711 (A0A0A0AB71)
  4-imidazolone-5-propanoate + H2O = N-formimidoyl-L-glutamate [RHEA:23660]

Not placed at a step:
Other members. Genes: N301_06048 (A0A0A0AT60), N301_14348 (A0A0A0AXZ1), N301_00068 (A0A0A0B141)
